IMP biosynthesis via salvage pathway in Bifidobacterium callimiconis

Class: Purine metabolism. Proteins placed by automatic annotation (unreviewed entries).

Sub-pathway: IMP from hypoxanthine
Step 1 of 1: hypoxanthine phosphoribosyltransferase (EC 2.4.2.8). Genes: D2E23_2172 (A0A430F7T5)
  IMP + diphosphate = hypoxanthine + 5-phospho-alpha-D-ribose 1-diphosphate [RHEA:17973]
  GMP + diphosphate = guanine + 5-phospho-alpha-D-ribose 1-diphosphate [RHEA:25424]
